Taurine and hypotaurine metabolism - Candidatus Endomicrobiellum trichonymphae Rs-D17 genomovar Ri2008
KEGG pathway rsd00430
Organism: Candidatus Endomicrobiellum trichonymphae Rs-D17 genomovar Ri2008 (Prokaryotes > Bacteria > Elusimicrobiota > Endomicrobiellum)
Derived from the reference map by orthology, which does not show that the pathway is active here.
Only part of this genome's gene assignments is listed here.
Class: Metabolism > Metabolism of other amino acids

Phosphate acetyltransferase-acetate kinase pathway, acetyl-CoA => acetate (module M00579, complete in this genome):
1. Acetyl-CoA <=> Acetyl phosphate. Acetyl-CoA + Orthophosphate <=> CoA + Acetyl phosphate (R00230, EC 2.3.1.8). Catalysed by phosphate acetyltransferase: TGRD_339, TGRD_343.
2. Acetyl phosphate <=> Acetate. ATP + Acetate <=> ADP + Acetyl phosphate (R00315, EC 2.7.2.1). Catalysed by acetate kinase: TGRD_314, TGRD_319.

Modules complete in this genome:
  Phosphate acetyltransferase-acetate kinase pathway, acetyl-CoA => acetate (M00579)
